Histidine biosynthesis in Amygdalobacter indicium CHIC02 1186E3-8

Genome GCF_029101565.1 (Clostridia); 2 of 11 orthologous groups present.

- PrsA, Phosphoribosylpyrophosphate synthetase (COG0462; EC 2.7.6.1): PYS61_RS05785 (WP_315567870.1, 405 aa), PYS61_RS05790 (WP_315571535.1, 407 aa)
  D-ribose 5-phosphate + ATP = 5-phospho-alpha-D-ribose 1-diphosphate + AMP + H(+)
- HIS2, Histidinol phosphatase, PHP family (COG1387; EC 3.1.3.15): PYS61_RS02305 (WP_315572042.1, 242 aa)
  L-histidinol phosphate + H2O = L-histidinol + phosphate
Not found in this genome: HisG (COG0040), HisI2 (COG0140), HisI1 (COG0139), HisA (COG0106), HisF (COG0107), HisH (COG0118), HisB2 (COG0131), HisB1/GmhB (COG0241), HisD (COG0141)
